MapMan bin: Cell cycle organisation > DNA replication > elongation > DNA polymerase epsilon complex > non-catalytic component Dpb4
Species: Panicum hallii
Database: MapMan bin assignment (PLAZA 5.0)
Identifier: 13.2.3.3.3
Parent bin: Cell cycle organisation > DNA replication > elongation > DNA polymerase epsilon complex

Genes assigned to this bin (1):
- Pahal.2G132000
